Menaquinone biosynthesis in Sulfurifustis variabilis skN76

Genome GCF_002355415.1 (Gammaproteobacteria); 3 of 12 orthologous groups present.

- MenH, 2-succinyl-6-hydroxy-2,4-cyclohexadiene-1-carboxylate synthase (COG0596; EC 4.2.99.20): SVA_RS00030 (WP_096456992.1, 315 aa), SVA_RS00560 (WP_197703303.1, 337 aa), SVA_RS02200 (WP_096458180.1, 254 aa), SVA_RS09860 (WP_096461059.1, 320 aa), SVA_RS10550 (WP_169924057.1, 296 aa), SVA_RS12920 (WP_169924088.1, 313 aa), SVA_RS14060 (WP_197703223.1, 414 aa), SVA_RS15585 (WP_169924138.1, 296 aa), SVA_RS19750 (WP_169923993.1, 316 aa)
  5-enolpyruvoyl-6-hydroxy-2-succinyl-cyclohex-3-ene-1-carboxylate = (1R,6R)-6-hydroxy-2-succinyl-cyclohexa-2,4-diene-1-carboxylate + pyruvate
- MenE/FadK, O-succinylbenzoic acid-CoA ligase (COG0318; EC 6.2.1.26): SVA_RS03970 (WP_096459130.1, 502 aa), SVA_RS05135 (WP_096459776.1, 946 aa), SVA_RS06505 (WP_096460456.1, 512 aa), SVA_RS07010 (WP_096460555.1, 509 aa), SVA_RS18390 (WP_096462594.1, 522 aa), SVA_RS18445 (WP_096462604.1, 720 aa)
  2-succinylbenzoate + ATP + CoA = 2-succinylbenzoyl-CoA + AMP + diphosphate
- FadM, 1,4-dihydroxy-2-naphthoyl-CoA hydrolase (COG0824; EC 3.1.2.28): SVA_RS16270 (WP_197703262.1, 139 aa), SVA_RS18480 (WP_169924184.1, 178 aa)
  1,4-dihydroxy-2-naphthoyl-CoA + H2O = 1,4-dihydroxy-2-naphthoate + CoA + H(+)
Not found in this genome: MenF (COG1169), MenD (COG1165), MenC (COG1441), MenB (COG0447), MenA (COG1575), MqnA (COG1427), Add (COG1816), MtnN (COG0775), MqnD (COG2107)
